Amino acid metabolism > biosynthesis > pyruvate family > alanine > alanine aminotransferase
Oryza alta, MapMan bin assignment (PLAZA 5.0)

Identifier: 4.1.3.1.1
Parent bin: Amino acid metabolism > biosynthesis > pyruvate family > alanine

Genes assigned to this bin (6):
- GWHGAZTO000818
- GWHGAZTO008298
- GWHGAZTO045049
- GWHGAZTO060668
- GWHGAZTO092567
- GWHGAZTO097938
